One subsystem of 2447885.3 (emmamglass/ProbioticsAndWomensHealth), a genome-scale metabolic model of Bacteroides faecalis: 4 reactions and 1 gene.
The model file names no subsystems; reactions are grouped by the subsystem or pathway that their identifiers have in BiGG, VMH, KEGG or MetaCyc, so a group may be only a fragment of its pathway.

reaction | equation | compartment | EC | gene rule | PMID
(-)-Limonene,NADPH:oxygen oxidoreductase (6-hydroxylating) | Limonene + NADPH + O2 + H+ → (-)-trans-Carveol + H2O + NADP | cytosol | 1.14.13.48 | ag:AAC25032 | -
Carveol Dehydrogenase | NADP + (-)-trans-Carveol ⇌ Carvol + NADPH + H+ | cytosol | 1.1.1.243 | ag:AAC25032 | -
(-)-Limonene,NADPH:oxygen oxidoreductase (7-hydroxylating) | NADPH + O2 + H+ + Limonene → Perillyl alcohol + H2O + NADP | cytosol | 1.14.13.49 | ag:AAC25032 | -
Geranyl-Diphosphate Diphosphate-Lyase [Cyclizing, (-)-Endo-Fenchol-Forming] | H2O + Geranyldiphosphate ⇌ Fenchyl alcohol + PPi + H+ | cytosol | 4.2.3.10 | - | -

Subsystem: Monoterpenoid biosynthesis